Organism: Brachypodium distachyon
Source: PlantRegMap
Method: promoter scan with the factor's binding motif, no further support

Genes with the motif in their promoter (196):
Bradi1g00470, Bradi1g02470, Bradi1g02560, Bradi1g02570, Bradi1g07010, Bradi1g09774, Bradi1g10310, Bradi1g10820, Bradi1g12196, Bradi1g13207, Bradi1g13820, Bradi1g14380, Bradi1g18550, Bradi1g21410, Bradi1g22607, Bradi1g23330, Bradi1g24450, Bradi1g25890, Bradi1g27095, Bradi1g27275, Bradi1g27880, Bradi1g29140, Bradi1g30457, Bradi1g31875, Bradi1g33290,
Bradi1g36660, Bradi1g42513, Bradi1g42650, Bradi1g46602, Bradi1g49880, Bradi1g51245, Bradi1g52011, Bradi1g56020, Bradi1g57590, Bradi1g58020, Bradi1g60230, Bradi1g60510, Bradi1g60700, Bradi1g68435, Bradi1g69270, Bradi1g69930, Bradi1g72927, Bradi1g73970, Bradi1g77290, Bradi2g00381, Bradi2g03051, Bradi2g03140, Bradi2g04842, Bradi2g05567, Bradi2g06150,
Bradi2g08670, Bradi2g08690, Bradi2g08810, Bradi2g08983, Bradi2g09102, Bradi2g12610, Bradi2g12720, Bradi2g12770, Bradi2g13630, Bradi2g13795, Bradi2g14710, Bradi2g15200, Bradi2g16357, Bradi2g16862, Bradi2g17170, Bradi2g17371, Bradi2g17953, Bradi2g18561, Bradi2g19572, Bradi2g19660, Bradi2g20490, Bradi2g21115, Bradi2g21900, Bradi2g22130, Bradi2g23090,
Bradi2g24952, Bradi2g26756, Bradi2g30160, Bradi2g30530, Bradi2g31740, Bradi2g34220, Bradi2g34430, Bradi2g34850, Bradi2g36534, Bradi2g37252, Bradi2g38453, Bradi2g38655, Bradi2g38850, Bradi2g39420, Bradi2g39990, Bradi2g43210, Bradi2g45300, Bradi2g45850, Bradi2g47970, Bradi2g53100, Bradi2g54570, Bradi2g55600, Bradi2g56090, Bradi2g57650, Bradi2g61310,
Bradi3g00340, Bradi3g02396, Bradi3g03150, Bradi3g05611, Bradi3g05620, Bradi3g06071, Bradi3g08260, Bradi3g10320, Bradi3g13330, Bradi3g13550, Bradi3g13600, Bradi3g14880, Bradi3g16100, Bradi3g19275, Bradi3g19296, Bradi3g19823, Bradi3g20080, Bradi3g20610, Bradi3g21310, Bradi3g28977, Bradi3g29310, Bradi3g31900, Bradi3g32070, Bradi3g32150, Bradi3g33640,
Bradi3g33740, Bradi3g35120, Bradi3g41400, Bradi3g42773, Bradi3g43295, Bradi3g45124, Bradi3g47700, Bradi3g49170, Bradi3g53020, Bradi3g54950, Bradi3g59447, Bradi3g61050, Bradi3g61081, Bradi3g61220, Bradi4g02390, Bradi4g03600, Bradi4g04640, Bradi4g06146, Bradi4g06250, Bradi4g10453, Bradi4g13290, Bradi4g14722, Bradi4g16620, Bradi4g16930, Bradi4g18298,
Bradi4g21741, Bradi4g23070, Bradi4g23238, Bradi4g24822, Bradi4g25199, Bradi4g25980, Bradi4g27820, Bradi4g28767, Bradi4g30520, Bradi4g31790, Bradi4g32901, Bradi4g36351, Bradi4g36640, Bradi4g36910, Bradi4g36957, Bradi4g37620, Bradi4g38380, Bradi4g40830, Bradi4g41430, Bradi4g44500, Bradi4g44941, Bradi4g44950, Bradi5g01120, Bradi5g02745, Bradi5g03136,
Bradi5g03810, Bradi5g04050, Bradi5g06370, Bradi5g08366, Bradi5g08816, Bradi5g08820, Bradi5g09020, Bradi5g10000, Bradi5g11115, Bradi5g11830, Bradi5g12100, Bradi5g13106, Bradi5g15300, Bradi5g19150, Bradi5g20315, Bradi5g21145, Bradi5g23040, Bradi5g23540, Bradi5g26287, Bradi5g26610, Bradi5g27640

Regulon: Bradi3g36740 targets
